L-proline degradation into L-glutamate in Allobosea thiooxidans

Class: Amino-acid degradation. Proteins placed by automatic annotation (unreviewed entries).

Sub-pathway: L-glutamate from L-proline
Step 2 of 2: L-glutamate gamma-semialdehyde dehydrogenase (EC 1.2.1.88); proline dehydrogenase (EC 1.5.5.2). Genes: ARD30_24990 (A0A0Q3HYZ6)
  L-glutamate 5-semialdehyde + NAD(+) + H2O = L-glutamate + NADH + 2 H(+) [RHEA:30235]
  L-proline + a quinone = (S)-1-pyrroline-5-carboxylate + a quinol + H(+) [RHEA:23784]
